# DNA damage response > DNA damage sensing and signalling > DNA damage checkpoint activation > 9-1-1 DNA damage sensor complex > component RAD1-LIKE

Organism: Digitaria exilis
Source: MapMan bin assignment (PLAZA 5.0)

Genes assigned to this bin (2):
- Dexi4A01G0002010
- Dexi4B01G0002130

Identifier: 14.1.3.2.2
Parent bin: DNA damage response > DNA damage sensing and signalling > DNA damage checkpoint activation > 9-1-1 DNA damage sensor complex
